Pathway: Porphyrin metabolism - Caballeronia sp. SBC2
KEGG pathway caba00860
Organism: Caballeronia sp. SBC2 (Prokaryotes > Bacteria > Betaproteobacteria > Caballeronia)
The steps and any description are KEGG's general ones. This genome's genes are matched to them by orthology.
Class: Metabolism > Metabolism of cofactors and vitamins

[Heme biosynthesis, plants and bacteria, glutamate => heme (module M00121, complete in this genome)]
1) L-Glutamate => L-Glutamyl-tRNA(Glu). tRNA(Glu) + L-Glutamate + ATP <=> L-Glutamyl-tRNA(Glu) + Diphosphate + AMP (R05578, EC 6.1.1.17). Catalysed by glutamyl-tRNA synthetase: gltX (SBC2_14050).
2) L-Glutamyl-tRNA(Glu) => (S)-4-Amino-5-oxopentanoate. L-Glutamyl-tRNA(Glu) + NADPH + H+ <=> (S)-4-Amino-5-oxopentanoate + tRNA(Glu) + NADP+ (R04109, EC 1.2.1.70). Catalysed by glutamyl-tRNA reductase: hemA (SBC2_31580).
3) (S)-4-Amino-5-oxopentanoate => 5-Aminolevulinate. 5-Aminolevulinate <=> (S)-4-Amino-5-oxopentanoate (R02272, EC 5.4.3.8). Catalysed by glutamate-1-semialdehyde 2,1-aminomutase: hemL (SBC2_11070).
4) 5-Aminolevulinate => Porphobilinogen. 2 5-Aminolevulinate <=> Porphobilinogen + 2 H2O (R00036, EC 4.2.1.24). Catalysed by porphobilinogen synthase: hemB_1 (SBC2_09180), hemB_2 (SBC2_32520).
5) Porphobilinogen => Hydroxymethylbilane. 4 Porphobilinogen + H2O <=> Hydroxymethylbilane + 4 Ammonia (R00084, EC 2.5.1.61). Catalysed by hydroxymethylbilane synthase: hemC (SBC2_08490).
6) Hydroxymethylbilane => Uroporphyrinogen III. Hydroxymethylbilane <=> Uroporphyrinogen III + H2O (R03165, EC 4.2.1.75). Catalysed by uroporphyrinogen III methyltransferase / synthase: SBC2_08500.
7) Uroporphyrinogen III => Coproporphyrinogen III. Uroporphyrinogen III <=> Coproporphyrinogen III + 4 CO2 (R03197, EC 4.1.1.37). Catalysed by uroporphyrinogen decarboxylase: hemE (SBC2_35520).
8) Coproporphyrinogen III => Protoporphyrinogen IX. Coproporphyrinogen III + Oxygen <=> Protoporphyrinogen IX + 2 CO2 + 2 H2O (R03220, EC 1.3.3.3). Catalysed by coproporphyrinogen III oxidase: hemF (SBC2_12440). Alternatively: Coproporphyrinogen III + 2 S-Adenosyl-L-methionine <=> Protoporphyrinogen IX + 2 CO2 + 2 L-Methionine + 2 5'-Deoxyadenosine (R06895, EC 1.3.98.3). Catalysed by oxygen-independent coproporphyrinogen III oxidase: hemN (SBC2_10830).
9) Protoporphyrinogen IX => Protoporphyrin. Protoporphyrinogen IX + 3 Acceptor <=> Protoporphyrin + 3 Reduced acceptor (R12605, EC 1.3.99.-). Catalysed by protoporphyrinogen IX oxidase: SBC2_05260.
10) Protoporphyrin => Heme. Protoporphyrin + Fe2+ <=> Heme + 2 H+ (R00310, EC 4.98.1.1). Catalysed by protoporphyrin/coproporphyrin ferrochelatase: hemH_1 (SBC2_04870), hemH_2 (SBC2_75260).

[Cobalamin biosynthesis, aerobic, uroporphyrinogen III => precorrin 2 => cobyrinate a,c-diamide (module M00925, complete in this genome)]
1) Uroporphyrinogen III => Precorrin 2. 2 S-Adenosyl-L-methionine + Uroporphyrinogen III <=> 2 S-Adenosyl-L-homocysteine + Precorrin 2 (R03194, EC 2.1.1.107). Catalysed by uroporphyrin-III C-methyltransferase: sumT_1 (SBC2_08000), sumT_2 (SBC2_68240), sumT_3 (SBC2_72860); uroporphyrinogen III methyltransferase / synthase: SBC2_08500.
2) Precorrin 2 => Precorrin 3A. S-Adenosyl-L-methionine + Precorrin 2 <=> S-Adenosyl-L-homocysteine + Precorrin 3A + H+ (R03948, EC 2.1.1.130). Catalysed by precorrin-2/cobalt-factor-2 C20-methyltransferase: cobI (SBC2_64820).
3) Precorrin 3A => Precorrin 3B. Precorrin 3A + Oxygen + NADH + H+ <=> Precorrin 3B + NAD+ + H2O (R05217, EC 1.14.13.83). Catalysed by precorrin-3B synthase: sir_2 (SBC2_64800).
4) Precorrin 3B => Precorrin 4. S-Adenosyl-L-methionine + Precorrin 3B <=> S-Adenosyl-L-homocysteine + Precorrin 4 (R05180, EC 2.1.1.131). Catalysed by cobalt-precorrin 5A hydrolase / cobalt-factor III methyltransferase / precorrin-3B C17-methyltransferase: cysG (SBC2_64830).
5) Precorrin 4 => Precorrin 5. S-Adenosyl-L-methionine + Precorrin 4 <=> S-Adenosyl-L-homocysteine + Precorrin 5 (R05181, EC 2.1.1.133). Catalysed by precorrin-4/cobalt-precorrin-4 C11-methyltransferase: cobM (SBC2_64770).
6) Precorrin 5 => Precorrin 6X. Precorrin 6X + Acetate + S-Adenosyl-L-homocysteine <=> Precorrin 5 + S-Adenosyl-L-methionine + H2O (R05219, EC 2.1.1.152). Catalysed by precorrin-6A synthase: SBC2_19040.
7) Precorrin 6X => Precorrin 6Y. Precorrin 6Y + NADP+ <=> Precorrin 6X + NADPH + H+ (R05150, EC 1.3.1.54). Catalysed by precorrin-6A/cobalt-precorrin-6A reductase: cobK (SBC2_64780).
8) Precorrin 6Y => Precorrin 8X. 2 S-Adenosyl-L-methionine + Precorrin 6Y <=> 2 S-Adenosyl-L-homocysteine + Precorrin 8X + CO2 (R05149, EC 2.1.1.132). Catalysed by precorrin-6B C5,15-methyltransferase / cobalt-precorrin-6B C5,C15-methyltransferase: cobL (SBC2_64790).
9) Precorrin 8X <=> Hydrogenobyrinate (R05177, EC 5.4.99.61). Catalysed by precorrin-8X/cobalt-precorrin-8 methylmutase: cobH (SBC2_64810).
10) Hydrogenobyrinate => Hydrogenobyrinate a,c diamide. Hydrogenobyrinate + 2 L-Glutamine + 2 ATP + 2 H2O <=> Hydrogenobyrinate a,c diamide + 2 Orthophosphate + 2 L-Glutamate + 2 ADP (R05224, EC 6.3.5.9). Catalysed by cobyrinic acid a,c-diamide synthase: cbiA (SBC2_64900).
11) Hydrogenobyrinate a,c diamide => Cob(II)yrinate a,c diamide. Hydrogenobyrinate a,c diamide + Cobalt ion + ATP + H2O <=> Cob(II)yrinate a,c diamide + Orthophosphate + ADP + H+ (R05227, EC 6.6.1.2). Catalysed by cobaltochelatase CobN: cobN (SBC2_64860); cobaltochelatase CobS: cobS_2 (SBC2_17340), SBC2_64040; cobaltochelatase CobT: cobT_2 (SBC2_17330).

[Cobalamin biosynthesis, cobyrinate a,c-diamide => cobalamin (module M00122, complete in this genome)]
1) Cob(II)yrinate a,c diamide => Adenosyl cobyrinate a,c diamide. 2 ATP + 2 Cob(II)yrinate a,c diamide + [Reduced NADPH---hemoprotein reductase] <=> 2 Triphosphate + 2 Adenosyl cobyrinate a,c diamide + [Oxidized NADPH---hemoprotein reductase] (R12184, EC 2.5.1.17). Catalysed by cob(I)alamin adenosyltransferase: cobO_1 (SBC2_04770); cob(I)alamin adenosyltransferase: cobO_2 (SBC2_64890).
2) Adenosyl cobyrinate a,c diamide => Adenosyl cobyrinate hexaamide. Adenosyl cobyrinate a,c diamide + 4 L-Glutamine + 4 ATP + 4 H2O <=> Adenosyl cobyrinate hexaamide + 4 L-Glutamate + 4 Orthophosphate + 4 ADP (R05225, EC 6.3.5.10). Catalysed by adenosylcobyric acid synthase: cobQ (SBC2_08260).
3) Adenosyl cobyrinate hexaamide => Adenosyl cobinamide. ATP + Adenosyl cobyrinate hexaamide + (R)-1-Aminopropan-2-ol <=> ADP + Orthophosphate + Adenosyl cobinamide (R07302, EC 6.3.1.10). Catalysed by cobalamin biosynthesis protein CobC: hisC_2 (SBC2_08230); adenosylcobinamide-phosphate synthase: cobD (SBC2_08240), cbiB (SBC2_26570).
4) Adenosyl cobinamide => Adenosyl cobinamide phosphate. Adenosyl cobinamide + ATP <=> Adenosyl cobinamide phosphate + ADP (R05221, EC 2.7.1.156). Catalysed by adenosylcobinamide kinase / adenosylcobinamide-phosphate guanylyltransferase: cobP (SBC2_08250). Alternatively: Adenosyl cobinamide + GTP <=> Adenosyl cobinamide phosphate + GDP (R06558, EC 2.7.1.156). Catalysed by adenosylcobinamide kinase / adenosylcobinamide-phosphate guanylyltransferase: cobP.
Alternative to steps 3-4: Adenosyl cobyrinate hexaamide => Adenosyl cobinamide phosphate. Adenosyl cobyrinate hexaamide + D-1-Aminopropan-2-ol O-phosphate + ATP <=> Adenosyl cobinamide phosphate + ADP + Orthophosphate (R06529, EC 6.3.1.10). Catalysed by cobalamin biosynthesis protein CobC: hisC_2; adenosylcobinamide-phosphate synthase: cobD, cbiB.
5) Adenosyl cobinamide phosphate => Adenosine-GDP-cobinamide. Adenosyl cobinamide phosphate + GTP <=> Adenosine-GDP-cobinamide + Diphosphate (R05222, EC 2.7.7.62). Catalysed by adenosylcobinamide kinase / adenosylcobinamide-phosphate guanylyltransferase: cobP.
6) New starting compound: Dimethylbenzimidazole => N1-(5-Phospho-alpha-D-ribosyl)-5,6-dimethylbenzimidazole. Nicotinate D-ribonucleotide + Dimethylbenzimidazole <=> Nicotinate + N1-(5-Phospho-alpha-D-ribosyl)-5,6-dimethylbenzimidazole + H+ (R04148, EC 2.4.2.21). Catalysed by nicotinate-nucleotide--dimethylbenzimidazole phosphoribosyltransferase: cobT_1 (SBC2_08190).
7) N1-(5-Phospho-alpha-D-ribosyl)-5,6-dimethylbenzimidazole => alpha-Ribazole. N1-(5-Phospho-alpha-D-ribosyl)-5,6-dimethylbenzimidazole + H2O <=> alpha-Ribazole + Orthophosphate (R04594, EC 3.1.3.73). Catalysed by alpha-ribazole phosphatase: cobC (SBC2_08210).
8) Adenosine-GDP-cobinamide + alpha-Ribazole => Cobamide coenzyme. Cobamide coenzyme + GMP <=> Adenosine-GDP-cobinamide + alpha-Ribazole (R05223, EC 2.7.8.26). Catalysed by adenosylcobinamide-GDP ribazoletransferase: cobS_1 (SBC2_08200).

[Cobalamin biosynthesis, anaerobic, uroporphyrinogen III => sirohydrochlorin => cobyrinate a,c-diamide (module M00924, partly present)]
1) Uroporphyrinogen III => Precorrin 2. Reaction R03194 (sumT_1, sumT_2, sumT_3, SBC2_08500), as in step 1 of module M00925.
2) Precorrin 2 => Sirohydrochlorin. Reaction R03947. No gene is listed for this step.
3) Sirohydrochlorin => Cobalt-sirohydrochlorin. Sirohydrochlorin + Cobalt ion <=> Cobalt-sirohydrochlorin + 2 H+ (R05807, EC 4.99.1.3). Catalysed by sirohydrochlorin cobaltochelatase: sirB (SBC2_08030).
4) Cobalt-sirohydrochlorin => Cobalt-factor III. Cobalt-sirohydrochlorin + S-Adenosyl-L-methionine <=> Cobalt-factor III + S-Adenosyl-L-homocysteine (R05808, EC 2.1.1.151). Catalysed by precorrin-2/cobalt-factor-2 C20-methyltransferase: cobI.
5) Cobalt-factor III => Cobalt-precorrin 4. S-Adenosyl-L-methionine + Cobalt-factor III + Reduced acceptor <=> S-Adenosyl-L-homocysteine + Cobalt-precorrin 4 + Acceptor (R11580, EC 2.1.1.272). Catalysed by cobalt-precorrin 5A hydrolase / cobalt-factor III methyltransferase / precorrin-3B C17-methyltransferase: cysG.
6) Cobalt-precorrin 4 => Cobalt-precorrin 5A. Cobalt-precorrin 4 + S-Adenosyl-L-methionine <=> Cobalt-precorrin 5A + S-Adenosyl-L-homocysteine (R05810, EC 2.1.1.271). Catalysed by precorrin-4/cobalt-precorrin-4 C11-methyltransferase: cobM.
7) Cobalt-precorrin 5A => Cobalt-precorrin 5B. Cobalt-precorrin 5A + H2O <=> Cobalt-precorrin 5B + Acetaldehyde (R07772, EC 3.7.1.12). Catalysed by cobalt-precorrin 5A hydrolase: cbiG (SBC2_64880); cobalt-precorrin 5A hydrolase / cobalt-factor III methyltransferase / precorrin-3B C17-methyltransferase: cysG.
8) Cobalt-precorrin 5B => Cobalt-precorrin 6. Reaction R07773. No gene is listed for this step.
9) Cobalt-precorrin 6 => Cobalt-dihydro-precorrin 6. Cobalt-precorrin 6 + NADH + H+ <=> Cobalt-dihydro-precorrin 6 + NAD+ (R05812, EC 1.3.1.106). Catalysed by precorrin-6A/cobalt-precorrin-6A reductase: cobK.
10) Cobalt-dihydro-precorrin 6 => Cobalt-precorrin 7. Cobalt-dihydro-precorrin 6 + S-Adenosyl-L-methionine <=> Cobalt-precorrin 7 + S-Adenosyl-L-homocysteine + CO2 (R07774, EC 2.1.1.196). Catalysed by precorrin-6B C5,15-methyltransferase / cobalt-precorrin-6B C5,C15-methyltransferase: cobL.
11) Cobalt-precorrin 7 => Cobalt-precorrin 8. Cobalt-precorrin 7 + S-Adenosyl-L-methionine <=> Cobalt-precorrin 8 + S-Adenosyl-L-homocysteine (R07775, EC 2.1.1.289). Catalysed by precorrin-6B C5,15-methyltransferase / cobalt-precorrin-6B C5,C15-methyltransferase: cobL.
12) Cobalt-precorrin 8 <=> Cobyrinate (R05814, EC 5.4.99.60). Catalysed by precorrin-8X/cobalt-precorrin-8 methylmutase: cobH.
13) Cobyrinate => Cob(II)yrinate a,c diamide. Cobyrinate + 2 L-Glutamine + 2 ATP + 2 H2O <=> Cob(II)yrinate a,c diamide + 2 L-Glutamate + 2 ADP + 2 Orthophosphate (R05815, EC 6.3.5.11). Catalysed by cobyrinic acid a,c-diamide synthase: cbiA.

[Further reactions]
Coproporphyrin III => Fe-coproporphyrin III. Fe-coproporphyrin III + 2 H+ <=> Coproporphyrin III + Fe2+ (R11329, EC 4.99.1.9). Catalysed by protoporphyrin/coproporphyrin ferrochelatase: hemH_1, hemH_2.
Cob(I)yrinate a,c diamide => Adenosyl cobyrinate a,c diamide. Cob(I)yrinate a,c diamide + ATP <=> Adenosyl cobyrinate a,c diamide + Triphosphate (R05220, EC 2.5.1.17). Catalysed by cob(I)alamin adenosyltransferase: cobO_1; cob(I)alamin adenosyltransferase: cobO_2.
Uroporphyrinogen I => Coproporphyrinogen I. Uroporphyrinogen I <=> Coproporphyrinogen I + 4 CO2 (R04972, EC 4.1.1.37). Catalysed by uroporphyrinogen decarboxylase: hemE.
Protoporphyrin => Magnesium protoporphyrin. ATP + Protoporphyrin + Magnesium cation + H2O <=> ADP + Orthophosphate + Magnesium protoporphyrin + 2 H+ (R03877, EC 6.6.1.1). Catalysed by magnesium chelatase subunit I: bchI (SBC2_64850).
Fe2+ => Fe3+. Oxygen + 4 Fe2+ + 4 H+ <=> 4 Fe3+ + 2 H2O (R00078, EC 1.16.3.1). Catalysed by bacterioferritin: SBC2_12800, bfr (SBC2_23650), SBC2_45730.
Heme => Heme O. Heme + H2O + trans,trans-Farnesyl diphosphate <=> Heme O + Diphosphate (R07411, EC 2.5.1.141). Catalysed by heme o synthase: ctaB (SBC2_02950).
Heme O => Heme A. Heme O + H2O + 2 Acceptor <=> Heme A + 2 Reduced acceptor (R07412, EC 1.17.99.9). Catalysed by heme a synthase: ctaA (SBC2_02940).
Heme => Biliverdin-IX-delta + Fe2+. Heme + 3 Reduced acceptor + 3 Oxygen <=> Biliverdin-IX-delta + CO + Fe2+ + 3 Acceptor + 3 H2O (R11816, EC 1.14.99.58). Catalysed by heme oxygenase (biliverdin-IX-beta and delta-forming): SBC2_01230.
Heme => Biliverdin-IX-beta + Fe2+. Heme + 3 Reduced acceptor + 3 Oxygen <=> Biliverdin-IX-beta + CO + Fe2+ + 3 Acceptor + 3 H2O (R11817, EC 1.14.99.58). Catalysed by heme oxygenase (biliverdin-IX-beta and delta-forming): SBC2_01230.
Cob(I)alamin => Cobamide coenzyme. ATP + Cob(I)alamin <=> Triphosphate + Cobamide coenzyme (R01492, EC 2.5.1.17). Catalysed by cob(I)alamin adenosyltransferase: cobO_1; cob(I)alamin adenosyltransferase: cobO_2.
Cobinamide => Adenosyl cobinamide. ATP + Cobinamide <=> Triphosphate + Adenosyl cobinamide (R07268, EC 2.5.1.17). Catalysed by cob(I)alamin adenosyltransferase: cobO_1; cob(I)alamin adenosyltransferase: cobO_2.

[Modules complete in this genome]
Heme biosynthesis, plants and bacteria, glutamate => heme (M00121)
Cobalamin biosynthesis, cobyrinate a,c-diamide => cobalamin (M00122)
Cobalamin biosynthesis, aerobic, uroporphyrinogen III => precorrin 2 => cobyrinate a,c-diamide (M00925)
